Organism: Actinomadura geliboluensis. Proteins placed by automatic annotation (unreviewed entries).

Sub-pathway: FAD from FMN
Step 1 of 1: FAD synthase (EC 2.7.7.2); riboflavin kinase (EC 2.7.1.26). Genes: ETD96_02745 (A0A5S4H9U0)
  FMN + ATP + H(+) = FAD + diphosphate [RHEA:17237]
  riboflavin + ATP = FMN + ADP + H(+) [RHEA:14357]

Pathway: FAD biosynthesis (cofactor biosynthesis) in Actinomadura geliboluensis.
